Galactose metabolism in Novipirellula aureliae

Class: Carbohydrate metabolism. Proteins placed by automatic annotation (unreviewed entries).

Member: UDP-glucose 4-epimerase (EC 5.1.3.2). Genes: galE_1 (Q31b_04620, A0A5C6EBZ4)
  UDP-alpha-D-glucose = UDP-alpha-D-galactose [RHEA:22168]
